Phosphatidylinositol phosphate biosynthesis in Nocardia neocaledoniensis

Class: Phospholipid metabolism. Proteins placed by automatic annotation (unreviewed entries).

Member. Genes: DFR69_101394 (A0A317P466)
  1,2-di-(9Z-octadecenoyl)-sn-glycero-3-cytidine-5'-diphosphate + 1D-myo-inositol 3-phosphate = 1,2-di-(9Z-octadecenoyl)-sn-glycero-3-phospho-(1D-myo-inositol-3-phosphate) + CMP + H(+) [RHEA:61216]
  a CDP-1,2-diacyl-sn-glycerol + 1D-myo-inositol 3-phosphate = a 1,2-diacyl-sn-glycero-3-phospho-(1D-myo-inositol-3-phosphate) + CMP + H(+) [RHEA:60504]
